A KEGG organism pathway
Organism: Dissulfurispira thermophila (Prokaryotes > Bacteria > Nitrospirota > Dissulfurispira)
Genes are placed on KEGG's reference pathway by orthology. The organism may not use every step.

Reaction sequence 1:
1) D-Glucose 1-phosphate => dTDP-glucose. dTTP + D-Glucose 1-phosphate <=> Diphosphate + dTDP-glucose (R02328, EC 2.7.7.24). Catalysed by glucose-1-phosphate thymidylyltransferase: rfbA (JZK55_22210).
2) dTDP-glucose => dTDP-4-oxo-6-deoxy-D-glucose. dTDP-glucose <=> dTDP-4-oxo-6-deoxy-D-glucose + H2O (R06513, EC 4.2.1.46). Catalysed by dTDP-glucose 4,6-dehydratase: JZK55_22240.
3) dTDP-4-oxo-6-deoxy-D-glucose <=> dTDP-4-dehydro-beta-L-rhamnose (R06514, EC 5.1.3.13). Catalysed by dTDP-4-dehydrorhamnose 3,5-epimerase: JZK55_12280, JZK55_22220.
4) dTDP-4-dehydro-beta-L-rhamnose => dTDP-L-rhamnose. dTDP-L-rhamnose + NADP+ <=> dTDP-4-dehydro-beta-L-rhamnose + NADPH + H+ (R02777, EC 1.1.1.133). Catalysed by dTDP-4-dehydrorhamnose reductase: JZK55_22230.

Further reactions:
* D-Glucose 6-phosphate <=> 1D-myo-Inositol 3-phosphate (R07324, EC 5.5.1.4). Catalysed by myo-inositol-1-phosphate synthase: JZK55_16330.
* 1D-myo-Inositol 3-phosphate => myo-Inositol. 1D-myo-Inositol 3-phosphate + H2O <=> myo-Inositol + Orthophosphate (R01187, EC 3.1.3.25). Catalysed by myo-inositol-1(or 4)-monophosphatase: JZK55_07190.
* D-Glucose => D-Glucose 6-phosphate. ATP + D-Glucose <=> ADP + D-Glucose 6-phosphate (R00299, EC 2.7.1.2). Catalysed by glucokinase: JZK55_00670.

The pathway described above: Streptomycin biosynthesis - Dissulfurispira thermophila
KEGG pathway dtp00521
Class: Metabolism > Biosynthesis of other secondary metabolites

Modules complete in this genome:
* dTDP-L-Rha biosynthesis, Glc-1P => dTDP-L-Rha (M00793)
